Gut microbiome atlas model msp_1261: Inositol phosphate metabolism
Organism: unclassified Clostridiales 2 (metagenomic species pangenome msp_1261)
3 reactions.
The model file names no subsystems; reactions are grouped by the subsystem or pathway that their identifiers have in BiGG, VMH, KEGG or MetaCyc, so a group may be only a fragment of its pathway.

- H2O + Inositol 1-phosphate -> Phosphate + H+ + L-Inositol in the cytosol. myo-Inositol 1-phosphate phosphahydrolase (EC 3.1.3.25), no gene assigned.
- H2O + Inositol 4-phosphate -> Phosphate + H+ + L-Inositol in the cytosol. myo-Inositol 4-phosphate phosphahydrolase (EC 3.1.3.25), no gene assigned.
- 2-Inosose -> H2O + DKDI in the cytosol. 2,4,6/3,5-Pentahydroxycyclohexanone hydro-lyase (EC 4.2.1.44), no gene assigned.